N(7)-methylguanine-tRNA biosynthesis in Buchnera aphidicola (Thelaxes californica)

Class: tRNA modification. Proteins placed by automatic annotation (unreviewed entries).

Member: tRNA (guanine(46)-N(7))-methyltransferase (EC 2.1.1.33). Genes: trmB (D9V80_02220, A0A4D6YJZ8)
  guanosine(46) in tRNA + S-adenosyl-L-methionine = N(7)-methylguanosine(46) in tRNA + S-adenosyl-L-homocysteine [RHEA:42708]
